A KEGG organism pathway
Organism: Bifidobacterium coryneforme (Prokaryotes > Bacteria > Actinomycetota > Bifidobacterium)
Derived from the reference map by orthology, which does not show that the pathway is active here.

[Interactions and regulation (reference wiring, genes placed by orthology)]
  BCOR_1032 [luxS] is linked to R-THMF (relation type not given).
  BCOR_0499 [nisK] activates BCOR_0498 [nisR] by phosphorylation.
  BCOR_0498 [nisR] induces expression of BCOR_0499 [nisK], BCOR_0498 [nisR], BCOR_0495 [nisF], BCOR_0496 [nisE] and BCOR_0497 [nisG].

[Genes]
  BCOR_1032: LuxS Autoinducer-2 production protein [K07173; EC 4.4.1.21]
  BCOR_1378: anthranilate synthase component I [K01657; EC 4.1.3.27]
  BCOR_1377: anthranilate synthase II [K01658; EC 4.1.3.27]
  BCOR_1221: 3-deoxy-7-phosphoheptulonate synthase [K01626; EC 2.5.1.54]
  BCOR_1222: 3-deoxy-7-phosphoheptulonate synthase [K01626; EC 2.5.1.54]
  BCOR_0195: RCC1 repeat-containing protein [K20276]
  BCOR_0616: long-chain-fatty-acid--CoA ligase [K01897; EC 6.2.1.3]
  BCOR_0742: long-chain-fatty-acid-CoA ligase [K01897; EC 6.2.1.3]
  BCOR_0334: transcription regulator, crp family [K10914]
  BCOR_0510: Oligopeptide-binding protein oppA [K15580]
  BCOR_0511: Oligopeptide-binding protein oppA [K15580]
  BCOR_1072: Solute binding protein of ABC transporter system for peptides [K15580]
  BCOR_0512: Oligopeptide transport system permease protein oppB [K15581]
  BCOR_0513: Oligopeptide transport system permease protein oppC [K15582]
  BCOR_0514: Oligopeptide transport ATP-binding protein oppD [K10823, K15583]
  BCOR_1038: peptide ABC transporter substrate-binding protein [K02035]
  BCOR_1288: Solute binding protein of ABC transporter system for peptides [K02035]
  BCOR_1037: Solute-binding protein of ABC transporter system for peptides [K02033]
  BCOR_1036: Solute-binding protein of ABC transporter system for peptides [K02034]
  BCOR_1035: ATP-binding protein of ABC transporter system for peptides [K02031]
  BCOR_1034: ATP-binding protein of ABC transporter system for peptides [K02032]
  BCOR_0034: Inner membrane protein (Preprotein translocase subunit YidC) [K03217]
  BCOR_1239: SecE Protein translocase subunit [K03073]
  BCOR_0695: preprotein translocase subunit SecG [K03075]
  BCOR_1154: protein translocase subunit SecY [K03076]
  BCOR_0677: Protein translocase subunit YajC [K03210]
  BCOR_0539: SecA Protein translocase subunit [K03070; EC 7.4.2.8]
  BCOR_1351: Cell division protein ftsY [K03110]
  BCOR_0276: signal recognition particle subunit FFH/SRP54 [K03106; EC 3.6.5.4]
  BCOR_0499: sensor histidine kinase [K20487; EC 2.7.13.3]
  BCOR_0498: response regulator [K20488]
  BCOR_0495: multidrug ABC transporter ATPase [K20490]
  BCOR_0496: lantibiotic protection ABC transporter, permease subunit, MutE/EpiE family [K20491]
  BCOR_0497: bacteriocin ABC transporter [K20492]

The pathway described above: Quorum sensing - Bifidobacterium coryneforme
KEGG pathway bcor02024
Class: Cellular Processes > Cellular community - prokaryotes
